Pathway: Virion - Flavivirus and Alphavirus - Magallana gigas (Pacific oyster)
KEGG pathway crg03264
Organism: Magallana gigas (Pacific oyster) (Eukaryotes > Animals > other Protostomes > Mollusks)
Genes are placed on KEGG's reference pathway by orthology. The organism may not use every step.
Class: Genetic Information Processing > Information processing in viruses

## Genes
* 105320260: perlucin-like protein [K06563]
* 105327483: perlucin-like protein isoform X1 [K06563]
* 105332896: C-type lectin domain family 12 member B-like [K06563]
* 117687969: CD209 antigen-like protein E [K06563]
* 105322860: prohibitin 1 [K17080]
